Hydrogen sulfide biosynthesis in Corynebacterium phoceense

Class: Sulfur metabolism. Proteins placed by automatic annotation (unreviewed entries).

Sub-pathway: sulfite from sulfate
Step 3 of 3: phosphoadenylyl-sulfate reductase (thioredoxin) (EC 1.8.4.8). Genes: cysH (EJK80_03965, A0A540R8C6)
  [thioredoxin]-disulfide + sulfite + adenosine 3',5'-bisphosphate + 2 H(+) = [thioredoxin]-dithiol + 3'-phosphoadenylyl sulfate [RHEA:11724]
